C5-Branched dibasic acid metabolism - Pseudomonas khavaziana
KEGG pathway pkv00660
Organism: Pseudomonas khavaziana (Prokaryotes > Bacteria > other Gammaproteobacteria > Pseudomonas)
Genes are placed on KEGG's reference pathway by orthology. The organism may not use every step.
Only part of this genome's gene assignments is listed here.
Class: Metabolism > Carbohydrate metabolism

Isoleucine biosynthesis, pyruvate => 2-oxobutanoate (module M00535, partly present)
(1) Pyruvate => (R)-2-Methylmalate. Reaction R07399.
(2) (R)-2-Methylmalate <=> 2-Methylmaleate. (R)-2-Methylmalate <=> 2-Methylmaleate + H2O (R03896, EC 4.2.1.35). Catalysed by 3-isopropylmalate/(R)-2-methylmalate dehydratase large subunit: leuC (QYQ93_10355), leuC (QYQ93_19445); 3-isopropylmalate/(R)-2-methylmalate dehydratase small subunit: leuD (QYQ93_10360), leuD (QYQ93_19440).
(3) 2-Methylmaleate <=> D-erythro-3-Methylmalate. 2-Methylmaleate + H2O <=> D-erythro-3-Methylmalate (R03898, EC 4.2.1.35). Catalysed by 3-isopropylmalate/(R)-2-methylmalate dehydratase large subunit: leuC; 3-isopropylmalate/(R)-2-methylmalate dehydratase small subunit: leuD.
(4) D-erythro-3-Methylmalate <=> 2-Oxobutanoate. 2-Oxobutanoate + CO2 + NADH + H+ <=> D-erythro-3-Methylmalate + NAD+ (R00994, EC 1.1.1.85). Catalysed by 3-isopropylmalate dehydrogenase: leuB (QYQ93_19430).

Further reactions
* Pyruvate => (S)-2-Acetolactate. (S)-2-Acetolactate + CO2 <=> 2 Pyruvate (R00226, EC 2.2.1.6). Catalysed by acetolactate synthase I/II/III large subunit: QYQ93_24565; acetolactate synthase I/III small subunit: ilvN (QYQ93_24560).
* Itaconate <=> Itaconyl-CoA. ATP + Itaconate + CoA <=> ADP + Orthophosphate + Itaconyl-CoA (R02404, EC 6.2.1.5). Catalysed by succinyl-CoA synthetase alpha subunit: sucD (QYQ93_09885); succinyl-CoA synthetase beta subunit: sucC (QYQ93_09880).
* Itaconyl-CoA <=> Itaconate. Succinyl-CoA + Itaconate <=> Succinate + Itaconyl-CoA (R02407, EC 2.8.3.-). Catalysed by itaconate CoA-transferase: QYQ93_16220.
* (S)-2-Methylmalate <=> (3S)-Citramalyl-CoA. Succinyl-CoA + (S)-2-Methylmalate <=> Succinate + (3S)-Citramalyl-CoA (R03154, EC 2.8.3.22). Catalysed by itaconate CoA-transferase: QYQ93_16220.
